Photosynthesis > photophosphorylation > photosystem II > photosynthetic acclimation > thylakoid grana stacking
Miscanthus sinensis, MapMan bin assignment (PLAZA 5.0)

Identifier: 1.1.1.5.4
Parent bin: Photosynthesis > photophosphorylation > photosystem II > photosynthetic acclimation
Child terms with annotated genes: Photosynthesis > photophosphorylation > photosystem II > photosynthetic acclimation > thylakoid grana stacking > regulatory factor (RIQ) (2); Photosynthesis > photophosphorylation > photosystem II > photosynthetic acclimation > thylakoid grana stacking > regulatory factor (CURT) (13)

Photosynthesis > photophosphorylation > photosystem II > photosynthetic acclimation > thylakoid grana stacking > regulatory factor (RIQ) (2):
- Misin15G148400
- MisinT560300

Photosynthesis > photophosphorylation > photosystem II > photosynthetic acclimation > thylakoid grana stacking > regulatory factor (CURT) (13):
Misin02G290300 Misin03G197700 Misin03G250100 Misin04G212500 Misin04G279500 Misin05G276200 Misin06G269800 Misin07G470300 Misin07G493900 Misin07G501300 Misin08G284600 Misin18G116900 Misin19G116400
